Anaplerotic Reactions in Aliivibrio wodanis
Subsystem of EMBL GEMs Aliivibrio wodanis, a genome-scale metabolic model of Aliivibrio wodanis. It holds 7 reactions and 9 genes.
The model file names no subsystems; reactions are grouped by the subsystem or pathway that their identifiers have in BiGG, VMH, KEGG or MetaCyc, so a group may be only a fragment of its pathway.

- Isocitrate -> Glyoxylate + Succinate in the cytosol. Isocitrate lyase (EC 4.1.3.1), encoded by AWOD_RS10785 [WP_045102744_1].
- Acetyl-CoA + Glyoxylate + H2O -> CoA + H+ + L-Malate in the cytosol. Malate synthase (EC 2.3.3.9), encoded by AWOD_RS10790 [WP_045102745_1] or AWOD_RS15050 [WP_045103603_1].
- L-Malate + NAD+ -> CO2 + NADH + Pyruvate in the cytosol. Malic enzyme (NAD) (EC 1.1.1.39), encoded by AWOD_RS01665 [WP_045101128_1] or AWOD_RS08470 [WP_045102331_1].
- H2O + Diphosphate -> H+ + 2 Phosphate in the cytosol. Inorganic diphosphatase (EC 3.6.1.1), encoded by AWOD_RS17665 [WP_045104031_1] or AWOD_RS11090 [WP_080889816_1].
- H2O + Inorganic triphosphate -> H+ + Phosphate + Diphosphate in the cytosol. Inorganic triphosphatase (EC 3.6.1.25), encoded by AWOD_RS11090 [WP_080889816_1].
- CO2 + H2O + Phosphoenolpyruvate -> H+ + Oxaloacetate + Phosphate in the cytosol. Phosphoenolpyruvate carboxylase (EC 4.1.1.31), encoded by AWOD_RS01485 [WP_045101095_1].
- ATP + Oxaloacetate -> ADP + CO2 + Phosphoenolpyruvate in the cytosol. Phosphoenolpyruvate carboxykinase (EC 4.1.1.49), encoded by pckA [WP_045103162_1].

Genes: AWOD_RS10785, AWOD_RS10790, AWOD_RS15050, AWOD_RS01665, AWOD_RS08470, AWOD_RS17665, AWOD_RS11090, AWOD_RS01485, pckA